Organism: Trochodendron aralioides
Source: MapMan bin assignment (PLAZA 5.0)

Subgroup 1 (1):
TAR381G1734

Subgroup 2 (1):
TAR629G1790

Subgroup 3 (1):
TAR624G1325

Subgroup 4 (1):
TAR622G0961

Subgroup 5 (1):
TAR629G3186

Subgroup 6 (2):
TAR626G0208, TAR383G0706

Subgroup 7 (1):
TAR623G1303

MapMan bin: Vesicle trafficking > post-Golgi trafficking > vesicle tethering > Golgin-mediated tethering
Identifier: 22.3.4.10
Parent bin: Vesicle trafficking > post-Golgi trafficking > vesicle tethering
Child terms with annotated genes: Vesicle trafficking > post-Golgi trafficking > vesicle tethering > Golgin-mediated tethering > golgin (GRIP) (1); Vesicle trafficking > post-Golgi trafficking > vesicle tethering > Golgin-mediated tethering > golgin (CASP) (1); Vesicle trafficking > post-Golgi trafficking > vesicle tethering > Golgin-mediated tethering > golgin (GC1) (1); Vesicle trafficking > post-Golgi trafficking > vesicle tethering > Golgin-mediated tethering > golgin (GC2) (1); Vesicle trafficking > post-Golgi trafficking > vesicle tethering > Golgin-mediated tethering > golgin (GC3/GC4) (1); Vesicle trafficking > post-Golgi trafficking > vesicle tethering > Golgin-mediated tethering > golgin (GC5/TMF) (2); Vesicle trafficking > post-Golgi trafficking > vesicle tethering > Golgin-mediated tethering > golgin (GC6) (1)
